CTP biosynthesis via de novo pathway in Draconibacterium halophilum

Class: Pyrimidine metabolism. Proteins placed by automatic annotation (unreviewed entries).

Sub-pathway: UDP from UMP (UMPK route)
Step 1 of 1: UMP kinase (EC 2.7.4.22). Genes: pyrH (G0Q07_00195, A0A6C0R7L2)
  UMP + ATP = UDP + ADP [RHEA:24400]

Sub-pathway: CTP from UDP
Step 2 of 2: CTP synthase (glutamine hydrolyzing) (EC 6.3.4.2). Genes: pyrG (G0Q07_11085, A0A6C0RE56)
  UTP + L-glutamine + ATP + H2O = CTP + L-glutamate + ADP + phosphate + 2 H(+) [RHEA:26426]
  UTP + NH4(+) + ATP = CTP + ADP + phosphate + 2 H(+) [RHEA:16597]
  L-glutamine + H2O = L-glutamate + NH4(+) [RHEA:15889]
